Organism: Musa acuminata
Source: BananaCyc enzyme list, placed on PMN pathways by enzyme name (computationally predicted pathway/genome database)

Reaction steps:
1. β-D-fructofuranose 6-phosphate <=> D-mannopyranose 6-phosphate (EC 5.3.1.8)
   enzyme: mannose-6-phosphate isomerase, encoded by MA11_G11930, MA01_G14380
2. D-mannopyranose 6-phosphate => α-D-mannose 1-phosphate (EC 5.4.2.8)
   enzyme: phosphomannomutase, encoded by MA10_G11490, MA11_G00560, MA03_G28350, MA09_G24170
3. H+ + α-D-mannose 1-phosphate + GTP => GDP-α-D-mannose + diphosphate (EC 2.7.7.13)
   enzyme: mannose-1-phosphate guanylyltransferase, encoded by MA10_G18160, MA06_G35930, MA03_G31450, MA07_G27920, MA08_G02320, MA02_G18300, MA02_G21000
4. GDP-α-D-mannose <=> GDP-β-L-galactose (EC 5.1.3.18)
   enzyme: GDP-D-mannose:GDP-L-gulose epimerase, encoded by MA03_G26550, MA07_G07650, MA08_G04360, MA02_G19280
5. GDP-β-L-galactose + phosphate => H+ + GDP + β-L-galactose 1-phosphate (EC 2.7.7.69)
   enzyme: GDP-L-galactose phosphorylase, encoded by MA10_G11130, MA06_G08980, MA06_G14310, MA06_G15020, MA06_G18990, MA04_G38220
6. β-L-galactose 1-phosphate + H2O => L-galactopyranose + phosphate (EC 3.1.3.93)
   enzyme: L-galactose 1-phosphate phosphatase, encoded by MA06_G01850, MA08_G16220
7. L-galactopyranose + NAD+ => H+ + L-galactono-1,4-lactone + NADH (EC 1.1.1.316)
   enzyme: L-galactose dehydrogenase, encoded by MA03_G31800, MA07_G28480, MA07_G28490
8. 2 oxidized c-type cytochrome + L-galactono-1,4-lactone => L-ascorbate + 2 reduced c-type cytochrome + 3 H+ (EC 1.3.2.3)
   enzyme: L-galactono-1,4-lactone dehydrogenase, encoded by MA06_G24950

Genes (29): MA11_G11930, MA01_G14380, MA10_G11490, MA11_G00560, MA03_G28350, MA09_G24170, MA10_G18160, MA06_G35930, MA03_G31450, MA07_G27920, MA08_G02320, MA02_G18300, MA02_G21000, MA03_G26550, MA07_G07650, MA08_G04360, MA02_G19280, MA10_G11130, MA06_G08980, MA06_G14310, MA06_G15020, MA06_G18990, MA04_G38220, MA06_G01850, MA08_G16220, MA03_G31800, MA07_G28480, MA07_G28490, MA06_G24950

Pathway name: L-ascorbate biosynthesis I (L-galactose pathway)

Identifier: PWY-882
Synonyms: vitamin C biosynthesis; ascorbic acid biosynthesis; L-ascorbic acid biosynthesis I; Smirnoff-Wheeler pathway
Pathway class: Ascorbate Biosynthesis
Evidence in the reference record: computational

Summary (from the reference record of this pathway):
Ascorbate (vitamin C) is an important antioxidant and an enzyme cofactor. Higher plants and higher animals (but not humans) can synthesize ascorbate. Plants provide the major dietary vitamin C source for humans. The plant ascorbate biosynthesis pathways have only been recently proposed. They differ from what was found in mammals. About the different routes of ascorbate biosynthesis in plants: The existence of alternative routes in plants and the contribution of each route to ascorbate biosynthesis in vivo have been under debate. Wheeler et al originally proposed a so called linear L-galactose pathway (depicted here) that will require PMI (phosphomannose isomerase), PMM (phosphomannomutase) and VTC1 (GDP-D-mannose pyrophosphorylase) among the others [PMID 9620799]. The failure of detecting PMI activity in many plants in the past has prompted the search for alternative routes and the subsequent proposal of the L-gulose pathway (see L-ascorbate biosynthesis II (plants, L-gulose pathway)) [PMID 12954627], VTC2 cycle (see VTC2 cycle) [PMID 17485667], and extended VTC2 cycle (see extended VTC2 cycle) [PMID 17950389]. However, the recent detection of PMI activity in Arabidopsis, the lower ascorbate contents observed in a PMI silencing line of tobacco, and conversely the higher ascorbate contents obtained in a PMI over-expressing line, and the lower ascorbate levels in the Arabidopsis VTC1 mutants all argue in favor of the linear L-galactose pathway (reviewed in [PMID 18824398]). Another controversial is on VTC2/VTC5. Two activities of VTC2 have been reported, GDP-L-galactose phosphorylase and GDP-L-galactose: hexose-1-P guanylyltransferase. One study suggested the major activity of VTC2 being the guanylyltransferase activity [PMID 17485667], whereas another study suggested phosphorylase being the major activity of VTC2 [PMID 17462988]. The guanylyltransferase activity is critical for the VTC2 cycle and the extended VTC2 cycle. Nonetheless, both activities lead to the formation of L-galactose-1-P, an intermediate in the L-galactose pathway. Arabidopsis double mutants of VTC2/VTC5 are seedling lethal, which can be rescued by supplementation with L-galactose [PMID 17877701]. It demonstrates that the L-galactose pathway is a critical source of ascorbate, at least in Arabidopsis. The extended VTC2 cycle, includes an extra yet unidentified enzyme in comparison with the VTC2 cycle. The putative GDP-D-mannose 2"-epimerase catalyzes the reversible conversion of GDP-D-glucose to GDP-D-mannose. GDP-D-glucose, that can be formed by VTC2, strongly inhibits the GDP-D-mannose 3",5"-epimerase, another enzyme in the VTC2 cycle. Thus, the conversion of the "toxic" GDP-D-glucose by the extended VTC2 cycle puts the pathway in favor over the original VTC2 cycle (reviewed in [PMID 17950389]). In addition, the extended VTC2 cycle can make direct use of D-glucose-1-P which is derived from photosynthesis. The intermediate GDP-sugars in ascorbate biosynthesis are also substrates for cell wall polysaccharides and protein glycosylation. Regulation of ascorbate biosynthesis: Ascorabte biosynthesis is regulated at multiple levels (reviewed in [PMID 18824398]). Jasmonates, which have been shown to increase ascorbate levels in Arabidopsis, were found to induce expression of several genes in the ascorbate biosynthesis pathway, including VTC1, GME (GDP-D-mannose 3",5"-epimerase), and VTC2/VTC5. In addition, VTC2/VTC5, VTC4 (L-galactose-1-P phosphatase), and L-galactono-1,4-lactone dehydrogenase which catalyzes the last step of the L-galactose pathway, were shown regulated by light. The enzyme activity of GME was found under feedback inhibition. Feedback inhibition of VTC2, not at the enzyme activity level, were indicated at the transcriptional level. Experiments with Arabidopsis cell suspension culture indicate that the rate limiting step in ascorbate biosynthesis occurs between D-mannose and L-galactose [PMID 10517845, 16413588]. GME possibly catalyzes the rate limiting step in this pathway [PMID 16413588].
